A KEGG organism pathway
Organism: Paenibacillus ihbetae (Prokaryotes > Bacteria > Bacilli > Paenibacillus)
Derived from the reference map by orthology, which does not show that the pathway is active here.
Only part of this genome's gene assignments is listed here.

## Reaction sequence 1
(1) Acetyl-CoA <=> Acetyl phosphate. Acetyl-CoA + Orthophosphate <=> CoA + Acetyl phosphate (R00230, EC 2.3.1.8). Catalysed by putative phosphotransacetylase: BBD41_25000.
(2) Acetyl phosphate <=> Acetate. ATP + Acetate <=> ADP + Acetyl phosphate (R00315, EC 2.7.2.1). Catalysed by acetate kinase: BBD41_03855.

## Reaction sequence 2 (genes listed for only part of it)
(1) Acetyl-CoA => Pyruvate. Reaction R01196 or R10866.
(2) Pyruvate => Phosphoenolpyruvate. Reaction R00199 or R00206.
(3) Phosphoenolpyruvate => Oxaloacetate. Orthophosphate + Oxaloacetate <=> H2O + Phosphoenolpyruvate + CO2 (R00345, EC 4.1.1.31). Catalysed by phosphoenolpyruvate carboxylase: BBD41_17650.
(4) Oxaloacetate => (S)-Malate. (S)-Malate + NAD+ <=> Oxaloacetate + NADH + H+ (R00342, EC 1.1.1.37). Catalysed by malate dehydrogenase: BBD41_21040.
(5) (S)-Malate <=> Fumarate. (S)-Malate <=> Fumarate + H2O (R01082, EC 4.2.1.2). Catalysed by fumarate hydratase, class I: BBD41_21055; fumarate hydratase, class II: BBD41_15865.
(6) Fumarate <=> Succinate. Quinone + Succinate <=> Hydroquinone + Fumarate (R02164, EC 1.3.5.1). Catalysed by succinate dehydrogenase flavoprotein subunit: BBD41_18960; succinate dehydrogenase iron-sulfur subunit: BBD41_18965; succinate dehydrogenase cytochrome b subunit: BBD41_18955.
(7) Succinate => Succinyl-CoA. ATP + Succinate + CoA <=> ADP + Orthophosphate + Succinyl-CoA (R00405, EC 6.2.1.5). Catalysed by succinyl-CoA synthetase alpha subunit: BBD41_24520; succinyl-CoA synthetase beta subunit: BBD41_24515.
(8) Succinyl-CoA => 2-Oxoglutarate. Reaction R01197.
(9) 2-Oxoglutarate => Isocitrate. Isocitrate + NADP+ <=> 2-Oxoglutarate + CO2 + NADPH + H+ (R00267, EC 1.1.1.42). Catalysed by isocitrate dehydrogenase: BBD41_21035.
(10) Isocitrate => cis-Aconitate. Isocitrate <=> cis-Aconitate + H2O (R01900, EC 4.2.1.3). Catalysed by aconitate hydratase A / 2-methylisocitrate dehydratase: BBD41_10535.
(11) cis-Aconitate => Citrate. Citrate <=> cis-Aconitate + H2O (R01325, EC 4.2.1.3). Catalysed by aconitate hydratase A / 2-methylisocitrate dehydratase: BBD41_10535.
(12) Citrate => (3S)-Citryl-CoA. Reaction R01322.
(13) (3S)-Citryl-CoA => Oxaloacetate + Acetyl-CoA. Reaction R00354.

## Further reactions
- Acetyl-CoA => Malonyl-CoA. ATP + Acetyl-CoA + HCO3- <=> ADP + Orthophosphate + Malonyl-CoA (R00742, EC 6.4.1.2). Catalysed by acetyl-CoA carboxylase, biotin carboxylase subunit: BBD41_04580; acetyl-CoA carboxylase carboxyl transferase subunit alpha: BBD41_21000; acetyl-CoA carboxylase carboxyl transferase subunit beta: BBD41_20995; acetyl-CoA carboxylase biotin carboxyl carrier protein: BBD41_04585.
- 10-Formyltetrahydrofolate => 5,10-Methenyltetrahydrofolate. 5,10-Methenyltetrahydrofolate + H2O <=> 10-Formyltetrahydrofolate + H+ (R01655, EC 3.5.4.9). Catalysed by methylenetetrahydrofolate dehydrogenase (NADP+) / methenyltetrahydrofolate cyclohydrolase: BBD41_04555, BBD41_26175.
- 5,10-Methenyltetrahydrofolate => 5,10-Methylenetetrahydrofolate. 5,10-Methylenetetrahydrofolate + NADP+ <=> 5,10-Methenyltetrahydrofolate + NADPH (R01220, EC 1.5.1.5). Catalysed by methylenetetrahydrofolate dehydrogenase (NADP+) / methenyltetrahydrofolate cyclohydrolase: BBD41_04555, BBD41_26175.
- Acetate => Acetyl-CoA. ATP + Acetate + CoA <=> AMP + Diphosphate + Acetyl-CoA (R00235, EC 6.2.1.1). Catalysed by acetyl-CoA synthetase: BBD41_05340.

This pathway is Carbon fixation pathways in prokaryotes - Paenibacillus ihbetae.
KEGG pathway pib00720
Class: Metabolism > Energy metabolism

Carbon fixation is an important pathway for autotrophs living in various environments. Plants and cyanobacteria fix CO2 as organic compounds using solar energy mainly by the reductive pentose phosphate cycle (also called Calvin cycle, Calvin-Benson cycle, or Calvin-Benson-Bassham cycle). There are, at least, five additional carbon fixation pathways known to exist in autotrophic bacteria and archaea, which differ in reducing compounds, energy source, and oxygen sensitivity of enzymes. (i) The reductive citric acid cycle (Arnon-Buchanan cycle) is found in microaerophiles and anaerobes, such as green sulfur bacteria. In one complete turn of this cycle, four molecules of CO2 are fixed by the enzymes that are sensitive to oxygen, resulting in the production of one molecule of oxaloacetate, which is itself an intermediate of the cycle. (ii) The reductive acetyl-CoA pathway (Wood-Ljungdahl pathway) is found in strictly anaerobic bacteria and archaea (Proteobacteria, Planctomycetes, Spirochaetes, and Euryarchaeota), some of which are methane-forming. A bifunctional enzyme, carbon monoxide dehydrogenase/acetyl-CoA synthase, catalyzes the reactions from CO2 to CO and from CO2 to a methyl group, and then to generate acetyl-CoA. (iii) The 3-hydroxypropionate bicycle is found in some green non-sulphur bacteria of the family Chloroflexaceae. In one complete turn of this bicycle, three molecules of bicarbonate are converted into one molecule of pyruvate. In addition, this bicycle provides the secondary benefit of useful intermediates for biosynthesis: acetyl-CoA, glyoxylate, and succinyl-CoA. (iv) The hydroxypropionate-hydroxybutyrate cycle is found in aerobic Crenarchaeota, Acidianus, Metallosphaera, and Sulfolobales. Some of the intermediates and the carboxylation reactions are the same as in the 3-hydroxypropionate bicycle. One complete turn of this cycle generates two molecules of acetyl-CoA, one of which is reutilized in the the cycle and the other is removed for cell material biosynthesis. (v) The dicarboxylate-hydroxybutyrate cycle was named after its intermediates: succinate (a kind of dicarboxylate) and hydroxybutyrate. This cycle has been found only in Ignicoccus hospitals, a strictly anaerobic hyperthermophilic archaea. Recent genome study suggests that this cycle may exist in Desulfurococcales (to which Ignicoccus belongs) and Thermoproteales (a taxon close to the origin of archaea). The first half of the cycle, from acetyl-CoA to succinate-CoA, corresponds to the reductive citric acid cycle and the latter half of the cycle, from succinate-CoA to two molecules of acetyl-CoA, corresponds to the hydroxypropionate-hydroxybutyrate cycle.

## Modules complete in this genome
- Phosphate acetyltransferase-acetate kinase pathway, acetyl-CoA => acetate (M00579)
